# MAP4K2
Organism: Homo sapiens
Modification: phosphorylation
Evidence: text mining, prediction, high-throughput screens or automatic expansion of pathway diagrams; not curated as such by hand; the effect may be indirect
Protein name: Mitogen-activated protein kinase kinase kinase kinase 2

Proteins and sites reported downstream:
MAP3K1: Thr1400 [NCI-PID; PMID 9712898]; Thr1412 [NCI-PID; PMID 9712898]
PAXBP1: Ser191 [PhosphoNetworks]; Ser295 [PhosphoNetworks]
PRKCQ: Thr219 [REACH; PMID 26090489]
STIP1: Ser481 [PhosphoNetworks]